Selenium Metabolism (SMP0466963)

Organism: Vibrio fluvialis PG41
Category: Metabolite Pathway / Metabolic
Propagated by homology from SMP0001908

Reactions among these elements
1. glutathioselenol => Hydrogen selenide
2. Selenite => Selenic acid
3. Selenic acid + 2 Hydrogen Ion + 2 Electron => Selenite + Water; enzyme: Nitrate Reductase
4. Selenite => Selenodiglutathione
5. Selenodiglutathione => glutathioselenol
6. Selenodiglutathione + Glutathione => Oxidized glutathione + glutathioselenol
7. Selenite + 4 Glutathione + 2 Hydrogen Ion => Selenodiglutathione + Oxidized glutathione + 3 Water

Proteins
Reductase; Nitrate reductase; Periplasmic nitrate reductase, electron transfer subunit

Genes in the diagram
L910_4094, L910_0436, L910_0026, L910_4800, L910_3006, L910_3007, torA, L910_0754, L910_3237

Compounds and other labels in the diagram
Adenosine monophosphate; Adenosine triphosphate; Electron; Glutathione; glutathioselenium; glutathioselenol; Hydrogen Ion; Hydrogen selenide; hydrogen selenide ion; Hydroxide; Molybdenum; NADP; NADPH; Oxidized glutathione; Phosphate; Protein; Selenic acid; Selenite; Selenium; Selenodiglutathione; Selenophosphate; Water

Summary
The selenium metabolism begins with the introduction of selenate and selenite to the cytosol through a sulphate permease system. Once in the cell, selenate can be reduced to selenite through nitrate reductases A and Z. Selenite then interacts with glutathione and 2 hydrogen ions resulting in the release of 2 water molecules, a hydroxide molecule, a glutathione disulfide and a selenodiglutathione. The latter compound then reacts with NADPH+H resulting in the release of a NADP, a glutathione and a glutathioselenol. Glutathiolselenol can then be oxidize resulting in a a glutathiolselenol ion which can then interact with a water molecule resulting in a release of glutathion and selenium Glutathiolselenol can also react with NADPH and hydrogen ion resulting in a release of glutathione, NADP, a hydroxide molecule and a hydrogen selenide. This compound can react in a reversible reaction by being oxidized resulting in a hydrogen selenide ion . This compound can then be phosphorylated by interacting with an ATP and releasing a AMP, a phosphate and a selenophosphate.